Aminoacyl-tRNA synthetases in Chelatococcus CO-6

Genome GCF_001271345.1 (Alphaproteobacteria); 22 of 26 orthologous groups present.

- AlaS, Alanyl-tRNA synthetase (COG0013; EC 6.1.1.7): AL346_RS01150 (WP_019401687.1, 886 aa)
- ArgS, Arginyl-tRNA synthetase (COG0018; EC 6.1.1.19): AL346_RS19675 (WP_019401879.1, 586 aa)
- AspS, Aspartyl-tRNA synthetase (COG0173; EC 6.1.1.12): AL346_RS19740 (WP_019401865.1, 602 aa)
- CysS, Cysteinyl-tRNA synthetase (COG0215; EC 6.1.1.16): AL346_RS14510 (WP_026014760.1, 505 aa)
- GatA, Asp-tRNAAsn/Glu-tRNAGln amidotransferase A subunit or related amidase (COG0154; EC 6.3.5.7): AL346_RS10380 (WP_026015142.1, 447 aa), AL346_RS13530 (WP_019400618.1, 475 aa), AL346_RS13625 (WP_019402433.1, 488 aa), AL346_RS18450 (WP_019404781.1, 459 aa), AL346_RS19850 (WP_019403554.1, 493 aa)
- GatB, Asp-tRNAAsn/Glu-tRNAGln amidotransferase B subunit (COG0064): AL346_RS19835 (WP_019401444.1, 494 aa)
- GatC, Asp-tRNAAsn/Glu-tRNAGln amidotransferase C subunit (COG0721): AL346_RS19855 (WP_019403553.1, 95 aa)
- GlyS, Glycyl-tRNA synthetase beta subunit (COG0751; EC 6.1.1.14): AL346_RS13245 (WP_019401146.1, 710 aa)
- GlyQ, Glycyl-tRNA synthetase alpha subunit (COG0752; EC 6.1.1.14): AL346_RS13240 (WP_019401145.1, 305 aa)
- HisS, Histidyl-tRNA synthetase (COG0124; EC 6.1.1.21): AL346_RS12810 (WP_019401303.1, 500 aa)
- IleS, Isoleucyl-tRNA synthetase (COG0060; EC 6.1.1.5): AL346_RS12705 (WP_019401325.1, 988 aa)
- LeuS, Leucyl-tRNA synthetase (COG0495; EC 6.1.1.4): AL346_RS07585 (WP_026015215.1, 877 aa)
- LysS, Lysyl-tRNA synthetase (class I) (COG1384; EC 6.1.1.6): AL346_RS07385 (WP_019402131.1, 567 aa)
- MetG, Methionyl-tRNA synthetase (COG0143; EC 6.1.1.10): AL346_RS18485 (WP_019404773.1, 521 aa)
- PheS, Phenylalanyl-tRNA synthetase alpha subunit (COG0016; EC 6.1.1.20): AL346_RS06455 (WP_019403891.1, 360 aa)
- PheT, Phenylalanyl-tRNA synthetase beta subunit (COG0072; EC 6.1.1.20): AL346_RS06445 (WP_019403893.1, 808 aa)
- ProS, Prolyl-tRNA synthetase (COG0442; EC 6.1.1.15): AL346_RS17645 (WP_019403681.1, 440 aa)
- SerS, Seryl-tRNA synthetase (COG0172; EC 6.1.1.11): AL346_RS19630 (WP_019401888.1, 427 aa)
- TrpS, Tryptophanyl-tRNA synthetase (COG0180; EC 6.1.1.2): AL346_RS07755 (WP_019403604.1, 349 aa)
- TyrS, Tyrosyl-tRNA synthetase (COG0162; EC 6.1.1.1): AL346_RS18645 (WP_019404381.1, 417 aa)
- ThrS, Threonyl-tRNA synthetase (COG0441; EC 6.1.1.3): AL346_RS00760 (WP_019403244.1, 663 aa)
- ValS, Valyl-tRNA synthetase (COG0525; EC 6.1.1.9): AL346_RS17255 (WP_053193896.1, 904 aa)
Not found in this genome: AsnS (COG0017), GRS1 (COG0423), LysU (COG1190), SepRS (COG2024)
